EMBL GEMs Pedobacter insulae DSM 18684: genome-scale metabolic model of Pedobacter insulae DSM 18684
Built automatically with CarveMe from the RefSeq genome (Machado et al. 2018, PMID 30192979).

The model has 1495 reactions, 1106 metabolites and 633 genes. Metabolites by compartment: cytosol 781, periplasm 180, extracellular space 145.
The model file names no subsystems; reactions are grouped by the subsystem or pathway that their identifiers have in BiGG, VMH, KEGG or MetaCyc, so a group may be only a fragment of its pathway.

Subsystems (reactions, genes):
- Exchange and demand reactions: 144, 0
- Glycerophospholipid metabolism: 114, 13
- Cofactor and Prosthetic Group Biosynthesis: 113, 101
- Cell Envelope Biosynthesis: 111, 39
- Transport, Inner Membrane: 103, 30
- Nucleotide Salvage Pathway: 92, 48
- Alternate Carbon Metabolism: 79, 72
- Transport, Outer Membrane Porin: 70, 5
- Transport: 50, 26
- Membrane Lipid Metabolism: 43, 26
- Transport, extracellular: 38, 17
- Murein Recycling: 25, 14
- Inorganic Ion Transport and Metabolism: 23, 14
- Arginine and proline metabolism: 22, 17
- Glycolysis / Gluconeogenesis: 22, 25
- Purine and Pyrimidine Biosynthesis: 21, 20
- Valine, leucine, and isoleucine metabolism: 20, 16
- Transport, Outer Membrane: 19, 8
- Methionine Metabolism: 19, 14
- Tyrosine, Tryptophan, and Phenylalanine Metabolism: 19, 18
- Reactions with no subsystem: 18, 14
- Lysine metabolism: 16, 8
- Histidine metabolism: 14, 13
- Murein Biosynthesis: 13, 9
- Cysteine Metabolism: 13, 13
- Threonine and Lysine Metabolism: 12, 15
- Pentose phosphate pathway: 11, 12
- Lipopolysaccharide Biosynthesis / Recycling: 11, 11
- Folate Metabolism: 10, 9
- Amino acids and related molecules: 10, 5
- Citric Acid Cycle: 8, 11
- Nitrogen metabolism: 8, 7
- Alanine and Aspartate Metabolism: 8, 11
- Oxidative Phosphorylation: 8, 17
- Glycine and Serine Metabolism: 8, 10
- Lipids: 7, 7
- Pyruvate metabolism: 6, 3
- Carbohydrates and related molecules: 6, 3
- Vitamins and Cofactor Biosynthesis: 6, 6
- Glutamate metabolism: 6, 7
- NAD Metabolism: 6, 5
- Pyrimidine metabolism: 5, 4
- Valine, leucine and isoleucine degradation: 5, 4
- Central Metabolism: 5, 10
- Anaplerotic Reactions: 5, 5
- Aromatic Compound degradation: 4, 1
- 4 hydroxyphenylacetate catabolism: 4, 2
- Lysine biosynthesis: 4, 3
- Nucleotide Metabolism: 4, 4
- Amino Acid Metabolism: 4, 3
- Methylglyoxal Metabolism: 4, 3
- Glycine, serine, alanine, and threonine metabolism: 4, 4
- Riboflavin metabolism: 3, 4
- Butanoate metabolism: 3, 3
- TCA cycle: 3, 5
- Membrane bioenergetics: 3, 1
- Fatty Acid Metabolism: 3, 1
- Galactose metabolism: 3, 1
- Tyrosine metabolism: 2, 1
- Fatty Acid Degradation: 2, 3
- Nucleotides: 2, 3
- Glycerolipid metabolism: 2, 2
- Redox Metabolism: 2, 2
- Purine metabolism: 2, 1
- Sulfur metabolism: 2, 3
- Starch and sucrose metabolism: 2, 2
- cyanophycin metabolism: 2, 2
- Folate biosynthesis: 2, 3
- Fatty acid activation: 2, 1
- Glyoxylate and dicarboxylate metabolism: 2, 2
- Phosphate and sulfur: 2, 0
- Energy Metabolism: 2, 0
- Glucan Metabolism: 2, 2
- Laminarine Metabolism: 2, 2
- Biomass and maintenance functions: 2, 3
- Gluconeogenesis: 2, 1
- Respiration: 2, 2
- Pentose and glucuronate interconversions: 2, 1
- Xylan Metabolism: 2, 1
- Pyruvate Met: 1, 1
- Nucleotides and nucleic acids: 1, 1
- Coenzymes and prosthetic groups: 1, 1
- IMP Biosynthesis: 1, 2
- Starch metabolism: 1, 1
- Phenylalanine, tyrosine and tryptophan biosynthesis: 1, 2
- Transport, ABC system: 1, 0
- Alternate Carbon and Nitrogen source, Amines and Polyamines Metabolism: 1, 1
- UTP/CTP de novo Synthesis: 1, 1
- Tetrahydrobiopterin: 1, 1
- Putative Transporters: 1, 0
- Glycine, serine and threonine metabolism: 1, 0
- One carbon pool by folate: 1, 2
- Membrane Metabolism: 1, 0
- Glycogen Metabolism: 1, 1
- Other Amino Acid Metabolism: 1, 1
- Terpenoid backbone biosynthesis: 1, 1
- Fatty acid synthesis: 1, 2
- Fatty acid elongation: 1, 2
- Polyprenyl Metabolism: 1, 0
- 1 2 Propanediol Catabolism: 1, 0
- Other: 1, 0
- Nitrite metabolism: 1, 1
- Glutathione metabolism: 1, 0
- Aromatic Acid Breakdown: 1, 1
- Homogentisate Pathway: 1, 1
- Propanoate metabolism: 1, 2
- Vitamin B6 metabolism: 1, 2
- Pyridoxine Metabolism: 1, 1
- Alternate Carbon source: 1, 0
- Fructose and mannose metabolism: 1, 1
- Cofactor Metabolism: 1, 1
- Glycogen and sucrose metabolism: 1, 1
- Cofactor and Prosthetic Group Metabolism: 1, 4
- Tryptophan metabolism: 1, 1

Biomass reaction Biomass reaction: 0.000215957 10-Formyltetrahydrofolate + 0.497466 L-Alanine + 0.000215957 S-Adenosyl-L-methionine + 0.286451 L-Arginine + 0.233442 L-Asparagine + 0.233442 L-Aspartate + 52.4155 ATP + 0.00504062 Calcium + 0.00504062 Chloride + 0.000557809 Coenzyme A + 9.68419e-05 Co2+ + 0.129292 CTP + 0.000686609 Cu2+ + 0.0886878 L-Cysteine + 0.0253397 DATP + 0.0261638 DCTP + 0.0261638 DGTP + 0.0253397 DTTP + 0.000215957 Flavin adenine dinucleotide oxidized + 0.00650293 Fe2+ + 0.00756142 Fe3+ + 0.254849 L-Glutamine + 0.254849 L-Glutamate + 0.59329 Glycine + 0.208303 GTP + 47.0666 H2O + 0.0917461 L-Histidine + 0.281354 L-Isoleucine + 0.189029 Potassium + 0.436303 L-Leucine + 0.332324 L-Lysine + 0.148832 L-Methionine + 0.00840103 Magnesium + 0.000215957 5,10-Methylenetetrahydrofolate + 0.000669178 Mn2+ + 9.68419e-05 Menaquinol 8 + 0.00177318 Nicotinamide adenine dinucleotide + 0.000432883 Nicotinamide adenine dinucleotide phosphate + 0.179414 L-Phenylalanine + 0.214074 L-Proline + 0.000215957 Pyridoxal 5'-phosphate + 0.000215957 Riboflavin + 0.208977 L-Serine + 0.004201 Sulfate + 0.000215957 5,6,7,8-Tetrahydrofolate + 0.000215957 Thiamine diphosphate + 0.245675 L-Threonine + 0.0550478 L-Tryptophan + 0.133541 L-Tyrosine + 0.0968419 Undecaprenyl-diphospho-N-acetylmuramoyl-(N-acetylglucosamine)-L-ala-D-glu-meso-2,6-diaminopimeloyl-D-ala-D-ala + 0.139553 UTP + 0.409798 L-Valine + 0.000330231 Zinc => 52.2462 ADP + 52.2462 H+ + 52.242 Phosphate + 0.749462 Diphosphate